A KEGG organism pathway
Organism: Viridibacillus arvi (Prokaryotes > Bacteria > Bacilli > Viridibacillus)
Genes are placed on KEGG's reference pathway by orthology. The organism may not use every step.

Reactions
* Succinate + Quinone => Fumarate + Hydroquinone. Quinone + Succinate <=> Hydroquinone + Fumarate (R02164, EC 1.3.5.1). Catalysed by succinate dehydrogenase flavoprotein subunit: sdhA (JNUCC6_09380); succinate dehydrogenase iron-sulfur subunit: sdhB (JNUCC6_09375); succinate dehydrogenase cytochrome b subunit: JNUCC6_09385.

Other genes on the map
* JNUCC6_10600: NAD(P)/FAD-dependent oxidoreductase [K03885; EC 1.6.5.9]
* JNUCC6_10625: NAD(P)/FAD-dependent oxidoreductase [K03885; EC 1.6.5.9]
* JNUCC6_21330: ubiquinol-cytochrome c reductase iron-sulfur subunit [K03886; EC 7.1.1.8]
* JNUCC6_21335: cytochrome b6 [K03887; EC 7.1.1.8]
* JNUCC6_21340: c-type cytochrome [K03888; EC 7.1.1.8]
* JNUCC6_06810: protoheme IX farnesyltransferase [K02257; EC 2.5.1.141]
* JNUCC6_19310: protoheme IX farnesyltransferase [K02257; EC 2.5.1.141]
* JNUCC6_19330: cytochrome C oxidase subunit IV family protein [K02277; EC 7.1.1.9]
* JNUCC6_19325: cytochrome (ubi)quinol oxidase subunit III [K02276; EC 7.1.1.9]
* ctaD (JNUCC6_19320): cytochrome c oxidase subunit I [K02274; EC 7.1.1.9]
* JNUCC6_21545: b(o/a)3-type cytochrome-c oxidase subunit 1 [K02274; EC 7.1.1.9]
* coxB (JNUCC6_19315): cytochrome c oxidase subunit II [K02275; EC 7.1.1.9]
* JNUCC6_21550: cytochrome B5 [K02275; EC 7.1.1.9]
* JNUCC6_19305: heme A synthase [K02259; EC 1.17.99.9]
* qoxD (JNUCC6_19215): cytochrome aa3 quinol oxidase subunit IV [K02829; EC 7.1.1.5]
* qoxC (JNUCC6_19210): cytochrome aa3 quinol oxidase subunit III [K02828; EC 7.1.1.5]
* qoxB (JNUCC6_19205): cytochrome aa3 quinol oxidase subunit I [K02827; EC 7.1.1.5]
* qoxA (JNUCC6_19200): cytochrome aa3 quinol oxidase subunit II [K02826; EC 7.1.1.5]
* JNUCC6_12100: cytochrome ubiquinol oxidase subunit I [K00425; EC 7.1.1.7]
* JNUCC6_12095: cytochrome d ubiquinol oxidase subunit II [K00426; EC 7.1.1.7]
* JNUCC6_17630: F0F1 ATP synthase subunit alpha [K02111; EC 7.1.2.2, 7.2.2.1]
* atpD (JNUCC6_17640): F0F1 ATP synthase subunit beta [K02112; EC 7.1.2.2, 7.2.2.1]
* JNUCC6_17635: F0F1 ATP synthase subunit gamma [K02115]
* JNUCC6_17625: F0F1 ATP synthase subunit delta [K02113]
* JNUCC6_17645: F0F1 ATP synthase subunit epsilon [K02114]
* atpB (JNUCC6_17610): F0F1 ATP synthase subunit A [K02108]
* atpF (JNUCC6_17620): F0F1 ATP synthase subunit B [K02109]
* atpE (JNUCC6_17615): F0F1 ATP synthase subunit C [K02110]
* JNUCC6_13035: manganese-dependent inorganic pyrophosphatase [K15986; EC 3.6.1.1]
* ppaX (JNUCC6_11125): pyrophosphatase PpaX [K06019; EC 3.6.1.1]
* JNUCC6_19005: RNA degradosome polyphosphate kinase [K00937; EC 2.7.4.1]

This pathway is Oxidative phosphorylation - Viridibacillus arvi.
KEGG pathway vij00190
Class: Metabolism > Energy metabolism

Modules complete in this genome
* Cytochrome bc1 complex respiratory unit (M00151)
* Cytochrome c oxidase, prokaryotes (M00155)
* Cytochrome aa3-600 menaquinol oxidase (M00416)
* F-type ATPase, prokaryotes and chloroplasts (M00157)
